Glycogen metabolism in Perca flavescens

Class: Glycan biosynthesis. Proteins placed by automatic annotation (unreviewed entries).

Other members. Genes: EPR50_G00195110 (A0A484C6P4), EPR50_G00000440 (A0A484DN51), EPR50_G00002840 (A0A484DN80)
